Pentose phosphate pathway in Euzebyella marina

Class: Carbohydrate degradation. Proteins placed by automatic annotation (unreviewed entries).

Sub-pathway: D-glyceraldehyde 3-phosphate and beta-D-fructose 6-phosphate from D-ribose 5-phosphate and D-xylulose 5-phosphate (non-oxidative stage)
Step 2 of 3: transaldolase (EC 2.2.1.2). Genes: fsa (D1013_11290, A0A3G2L6P9)
  D-sedoheptulose 7-phosphate + D-glyceraldehyde 3-phosphate = D-erythrose 4-phosphate + beta-D-fructose 6-phosphate [RHEA:17053]

Sub-pathway: D-ribulose 5-phosphate from D-glucose 6-phosphate (oxidative stage)
Step 1 of 3: glucose-6-phosphate dehydrogenase (NADP(+)) (EC 1.1.1.49); glucose-6-phosphate dehydrogenase [NAD(P)(+)] (EC 1.1.1.363). Genes: zwf (D1013_10700, A0A3G2L6D6)
  D-glucose 6-phosphate + NADP(+) = 6-phospho-D-glucono-1,5-lactone + NADPH + H(+) [RHEA:15841]
Step 2 of 3: 6-phosphogluconolactonase (EC 3.1.1.31). Genes: pgl (D1013_10705, A0A3G2L688)
  6-phospho-D-glucono-1,5-lactone + H2O = 6-phospho-D-gluconate + H(+) [RHEA:12556]
Step 3 of 3: phosphogluconate dehydrogenase (NADP(+)-dependent, decarboxylating) (EC 1.1.1.44). Genes: D1013_10695 (A0A3G2L6C1)
  6-phospho-D-gluconate + NADP(+) = D-ribulose 5-phosphate + CO2 + NADPH [RHEA:10116]
